GMP biosynthesis in Candidatus Riesia pediculischaeffi

Class: Purine metabolism. Proteins placed by automatic annotation (unreviewed entries).

Sub-pathway: GMP from XMP (L-Gln route)
Step 1 of 1: GMP synthase (glutamine-hydrolyzing) (EC 6.3.5.2). Genes: guaA (AOQ87_02160, A0A1V0HL41)
  XMP + L-glutamine + ATP + H2O = GMP + L-glutamate + AMP + diphosphate + 2 H(+) [RHEA:11680]
